MapMan bin: External stimuli response > pathogen > defense mechanisms > systemic acquired resistance (SAR) > NPR1-interactive transcription factor (TGA)
Species: Glycine max
Database: MapMan bin assignment (MapMan store resource 533)
Identifier: 26.9.3.1.2
Parent bin: External stimuli response > pathogen > defense mechanisms > systemic acquired resistance (SAR)

Genes assigned to this bin (11):
BZIP98, BZIP99, glyma.10g296200, LOC778136, TGA01, TGA02, TGA04, TGA05, TGA12, TGA26, TGA27
